A KEGG organism pathway
Organism: Candidatus Endolissoclinum faulkneri L2 (Prokaryotes > Bacteria > Alphaproteobacteria > Endolissoclinum)
Derived from the reference map by orthology, which does not show that the pathway is active here.

Reactions:
- Chloroacetaldehyde => Chloroacetic acid. Chloroacetaldehyde + NAD+ + H2O <=> Chloroacetic acid + NADH + H+ (R05286, EC 1.2.1.3). Catalysed by aldehyde dehydrogenase (NAD+): aldA (A1OE_1173).
- trans-3-Chloroallyl aldehyde => trans-3-Chloroacrylic acid. trans-3-Chloroallyl aldehyde + H2O <=> trans-3-Chloroacrylic acid + 2 H+ (R05237, EC 1.2.1.3). Catalysed by aldehyde dehydrogenase (NAD+): aldA.
- cis-3-Chloroallyl aldehyde => cis-3-Chloroacrylic acid. cis-3-Chloroallyl aldehyde + H2O <=> cis-3-Chloroacrylic acid + 2 H+ (R05238, EC 1.2.1.3). Catalysed by aldehyde dehydrogenase (NAD+): aldA.

This pathway is Chloroalkane and chloroalkene degradation - Candidatus Endolissoclinum faulkneri L2.
KEGG pathway thal00625
Class: Metabolism > Xenobiotics biodegradation and metabolism
